Organism: Gloeophyllum trabeum ATCC 11539. Proteins placed by automatic annotation (unreviewed entries).

Other members. Genes: GLOTRDRAFT_109236 (S7S4W1)

Pathway: biotin biosynthesis (cofactor biosynthesis) in Gloeophyllum trabeum ATCC 11539.
